One subsystem of EMBL GEMs Corynebacterium oculi NML 130210, a genome-scale metabolic model of Corynebacterium oculi NML 130210: 12 reactions and 15 genes.
The model file names no subsystems; reactions are grouped by the subsystem or pathway that their identifiers have in BiGG, VMH, KEGG or MetaCyc, so a group may be only a fragment of its pathway.

reaction | equation | compartment | EC | gene rule | PMID
Aspartate kinase | L-Aspartate + ATP <=> 4-Phospho-L-aspartate + ADP | cytosol | 2.7.2.4 | WP_055122438.1 | -
Aspartate-semialdehyde dehydrogenase | L-Aspartate 4-semialdehyde + NADP+ + Phosphate <=> 4-Phospho-L-aspartate + H+ + NADPH | cytosol | 1.2.1.11 | WP_055122437.1 | -
Homoserine dehydrogenase (NADPH) | L-Homoserine + NADP+ <=> L-Aspartate 4-semialdehyde + H+ + NADPH | cytosol | 1.1.1.3 | WP_055122922.1 | -
Dihydrodipicolinate synthase | L-Aspartate 4-semialdehyde + Pyruvate => 2,3-Dihydrodipicolinate + H+ + 2 H2O | cytosol | - | WP_055121719.1 | -
Dihydrodipicolinate reductase (NADPH) | 2,3-Dihydrodipicolinate + H+ + NADPH => NADP+ + 2,3,4,5-Tetrahydrodipicolinate | cytosol | 1.3.1.26 | WP_055121717.1 | -
Tetrahydrodipicolinate succinylase | H2O + Succinyl-CoA + 2,3,4,5-Tetrahydrodipicolinate => CoA + N-Succinyl-2-L-amino-6-oxoheptanedioate | cytosol | 2.3.1.117 | WP_055122879.1 | -
Succinyldiaminopimelate transaminase | 2-Oxoglutarate + N-Succinyl-LL-2,6-diaminoheptanedioate <=> L-Glutamate + N-Succinyl-2-L-amino-6-oxoheptanedioate | cytosol | 2.6.1.17 | WP_055122677.1 or WP_055122875.1 | -
Homoserine kinase | ATP + L-Homoserine => ADP + H+ + O-Phospho-L-homoserine | cytosol | 2.7.1.39 | WP_055122924.1 | -
Threonine synthase | H2O + O-Phospho-L-homoserine => Phosphate + L-Threonine | cytosol | 4.2.3.1 | WP_055121530.1 | -
Succinyl-diaminopimelate desuccinylase | H2O + N-Succinyl-LL-2,6-diaminoheptanedioate => LL-2,6-Diaminoheptanedioate + Succinate | cytosol | 3.5.1.18 | WP_055122529.1 or WP_055122882.1 or WP_055123230.1 | -
Diaminopimelate epimerase | LL-2,6-Diaminoheptanedioate <=> Meso-2,6-Diaminoheptanedioate | cytosol | 5.1.1.7 | WP_055122016.1 | -
Diaminopimelate decarboxylase | Meso-2,6-Diaminoheptanedioate + H+ => CO2 + L-Lysine | cytosol | 4.1.1.20 | WP_055122920.1 | -

Genes: WP_055122437.1, WP_055122438.1, WP_055122920.1, WP_055122016.1, WP_055121717.1, WP_055121719.1, WP_055122922.1, WP_055122924.1, WP_055122529.1, WP_055122882.1, WP_055123230.1, WP_055122677.1, WP_055122875.1, WP_055122879.1, WP_055121530.1

Subsystem: Threonine and Lysine Metabolism